Pathway: Taurine and hypotaurine metabolism - Nocardiopsis sp. LDBS0036
KEGG pathway nocb00430
Organism: Nocardiopsis sp. LDBS0036 (Prokaryotes > Bacteria > Actinomycetota > Nocardiopsis)
Genes are placed on KEGG's reference pathway by orthology. The organism may not use every step.
Only part of this genome's gene assignments is listed here.
Class: Metabolism > Metabolism of other amino acids

Reactions
* Acetyl phosphate <=> Acetate. ATP + Acetate <=> ADP + Acetyl phosphate (R00315, EC 2.7.2.1). Catalysed by acetate kinase: UIS43_04645.
* L-Glutamate => 2-Oxoglutarate. L-Glutamate + NAD+ + H2O <=> 2-Oxoglutarate + Ammonia + NADH + H+ (R00243, EC 1.4.1.2). Catalysed by glutamate dehydrogenase: UIS43_12300.
* Taurine => 5-L-Glutamyl-taurine. (5-L-Glutamyl)-peptide + Taurine <=> Peptide + 5-L-Glutamyl-taurine (R01687, EC 2.3.2.2). Catalysed by gamma-glutamyltranspeptidase / glutathione hydrolase: UIS43_24695.
* L-Alanine <=> Pyruvate. L-Alanine + NAD+ + H2O <=> Pyruvate + Ammonia + NADH + H+ (R00396, EC 1.4.1.1). Catalysed by alanine dehydrogenase: ald (UIS43_24845).
